A KEGG organism pathway
Organism: Rhododendron vialii (Eukaryotes > Plants > Eudicots > Heath family)
Derived from the reference map by orthology, which does not show that the pathway is active here.

## Reactions
  L-Selenocysteine => L-Alanine + Hydrogen selenide. L-Selenocysteine + Reduced acceptor <=> Hydrogen selenide + L-Alanine + Acceptor (R03599, EC 4.4.1.16). Catalysed by cysteine desulfurase / selenocysteine lyase: 131306551.
  Selenate => Adenylyl selenate. ATP + Selenate <=> Diphosphate + Adenylyl selenate (R04929, EC 2.7.7.4). Catalysed by 3'-phosphoadenosine 5'-phosphosulfate synthase: 131316783, 131324230, 131329447.
  L-Selenocystathionine => Selenohomocysteine. L-Selenocystathionine + H2O <=> Selenohomocysteine + Ammonia + Pyruvate (R04941, EC 4.4.1.13). Catalysed by cysteine-S-conjugate beta-lyase: 131319154.
  Selenohomocysteine => L-Selenomethionine. Selenohomocysteine + 5-Methyltetrahydropteroyltri-L-glutamate <=> L-Selenomethionine + Tetrahydropteroyltri-L-glutamate (R09365, EC 2.1.1.14). Catalysed by 5-methyltetrahydropteroyltriglutamate--homocysteine methyltransferase: 131312479, 131318484, 131321079.
  L-Selenomethionine => Methaneselenol. L-Selenomethionine + H2O <=> Methaneselenol + Ammonia + 2-Oxobutanoate (R04770, EC 4.4.1.11). Catalysed by methionine-gamma-lyase: 131316446.
  L-Selenomethionine <=> Se-Methylselenomethionine. S-Adenosyl-L-methionine + L-Selenomethionine <=> S-Adenosyl-L-homocysteine + Se-Methylselenomethionine (R04772, EC 2.1.1.12). Catalysed by methionine S-methyltransferase: 131306346.
  L-Selenomethionine => Selenomethionyl-tRNA(Met). ATP + L-Selenomethionine + tRNA(Met) <=> AMP + Diphosphate + Selenomethionyl-tRNA(Met) (R04773, EC 6.1.1.10). Catalysed by methionyl-tRNA synthetase: 131299503, 131312354, 131314891.
  Selenite => Hydrogen selenide. Hydrogen selenide + 3 NADP+ + 3 H2O <=> Selenite + 3 NADPH + 5 H+ (R03596, EC 1.8.1.9). Catalysed by thioredoxin reductase (NADPH): 131303928, 131319132.
  Methylselenic acid => Methaneselenol. 2 NADPH + 2 H+ + Methylselenic acid <=> 2 NADP+ + 2 H2O + Methaneselenol (R09372, EC 1.8.1.9). Catalysed by thioredoxin reductase (NADPH): 131303928, 131319132.

Name of this pathway: Selenocompound metabolism - Rhododendron vialii
KEGG pathway rvl00450
Class: Metabolism > Metabolism of other amino acids
